Mafa
Organism: Mus musculus (translated from human by orthology)
Identifier: Q8CF90
Protein name: Transcription factor MafA

Regulation collected from pathway and interaction resources:
Mapk1 (Mitogen-activated protein kinase 1) activates Mafa [HPRD, HPRD-phos, PhosphoPoint, PhosphoSite, RLIMS-P, SIGNOR, dbPTM, iPTMnet; PMID 11416124, 23660596, 29339498]
Mapk14 (Mitogen-activated protein kinase 14) acts on Mafa [HPRD, HPRD-phos, PhosphoPoint, PhosphoSite, iPTMnet; PMID 11416124, 19407223]
Gsk3a (Glycogen synthase kinase-3 alpha) activates (majority of sources) or inhibits Mafa [PhosphoSite, SIGNOR, iPTMnet; PMID 18042454]
Gsk3b (Glycogen synthase kinase-3 beta) activates (majority of sources) or inhibits Mafa [PhosphoSite, SIGNOR, iPTMnet; PMID 18042454]
Signalling regulators without a cited paper, each acts on Mafa: Map3k1 [HPRD, PhosphoSite, iPTMnet]; Mapk13 [iPTMnet]
Pdx1 (Pancreas/duodenum homeobox protein 1) induces transcription of Mafa [ExTRI, GEREDB, KEGG; PMID 15664999, 16461554, 17259388, 17510498, 21081123, 9604866]
Neurod1 (Neurogenic differentiation factor 1) induces transcription of Mafa [ExTRI, Pavlidis2021; PMID 17259388, 17510498, 20584984]
Ar (Androgen receptor) regulates transcription of Mafa [HTRIdb; PMID 20610535]
Atf6 (Cyclic AMP-dependent transcription factor ATF-6 alpha) represses transcription of Mafa [GEREDB, TRRUST, DoRothEA confidence D; PMID 18450959]
Foxo1 (Forkhead box protein O1) induces transcription of Mafa [ExTRI, NTNU.Curated; PMID 17510498]
Glis3 induces transcription of Mafa [ExTRI, GEREDB, NTNU.Curated; PMID 19264802]
Nkx6-1 (Homeobox protein Nkx-6.1) induces transcription of Mafa [Pavlidis2021; PMID 20584984]
Pax6 (Paired box protein Pax-6) induces transcription of Mafa [Pavlidis2021; PMID 20584984]
Ppard (Peroxisome proliferator-activated receptor delta) induces transcription of Mafa [ExTRI, NTNU.Curated; PMID 22466807]
Phosphorylation at Ser14 by Mapk1 [HPRD, KEA, PhosphoSite, RLIMS-P, SIGNOR, dbPTM; PMID 11416124]; Mapk14 [HPRD, KEA, PhosphoSite; PMID 11416124]; Map3k1 [HPRD, PhosphoSite]
Phosphorylation at Ser49 by Gsk3b [PhosphoSite, SIGNOR; PMID 18042454]; Gsk3a [PhosphoSite, SIGNOR; PMID 18042454]
Phosphorylation at Thr53 by Gsk3b [PhosphoSite, SIGNOR; PMID 18042454]; Gsk3a [PhosphoSite, SIGNOR; PMID 18042454]
Phosphorylation at Thr57 by Gsk3b [PhosphoSite, SIGNOR; PMID 18042454]; Gsk3a [PhosphoSite, SIGNOR; PMID 18042454]; Mapk14 [PhosphoSite]
Phosphorylation at Ser61 by Gsk3b [PhosphoSite, SIGNOR; PMID 18042454]; Gsk3a [PhosphoSite, SIGNOR; PMID 18042454]
Phosphorylation at Ser65 by Mapk1 [HPRD, KEA, PhosphoSite, SIGNOR, dbPTM; PMID 11416124]; Gsk3b [PhosphoSite]; Map3k1 [HPRD, PhosphoSite]
Phosphorylation at Thr132 by Mapk14 [PhosphoSite]
Binding partners, no direction known: Pdx1 [HINT, HPRD; PMID 15664999, 15665000]